Organism: Roseobacter denitrificans OCh 114. Proteins placed by automatic annotation (unreviewed entries).

Sub-pathway: CDP-diacylglycerol from sn-glycerol 3-phosphate
Step 1 of 3: glycerol-3-phosphate 1-O-acyltransferase (EC 2.3.1.15). Genes: RD1_1636 (Q169T0)
  sn-glycerol 3-phosphate + an acyl-CoA = a 1-acyl-sn-glycero-3-phosphate + CoA [RHEA:15325]
Step 3 of 3: phosphatidate cytidylyltransferase (EC 2.7.7.41). Genes: RD1_2588 (Q166F3)
  a 1,2-diacyl-sn-glycero-3-phosphate + CTP + H(+) = a CDP-1,2-diacyl-sn-glycerol + diphosphate [RHEA:16229]

Pathway: CDP-diacylglycerol biosynthesis (phospholipid metabolism) in Roseobacter denitrificans OCh 114.
